# CNIH2
Organism: Pan troglodytes

Receptors in cell-cell communication lists:
GRIA1: listed by ConnectomeDB2025; inferred from the human pair; PMID 23522044